# Cell wall > pectin > rhamnogalacturonan II > synthesis > 2-keto-3-deoxymanno-octulosonic acid  (KDO) synthesis

Organism: Ostreococcus lucimarinus
Source: MapMan bin assignment (Mercator4 X4, Ensembl Plants 39)

Cell wall > pectin > rhamnogalacturonan II > synthesis > 2-keto-3-deoxymanno-octulosonic acid  (KDO) synthesis > KDO-8-phosphate synthase (1):
- OSTLU_31103 (hypothetical protein)

Cell wall > pectin > rhamnogalacturonan II > synthesis > 2-keto-3-deoxymanno-octulosonic acid  (KDO) synthesis > CMP-KDO synthetase (1):
OSTLU_27757

Identifier: 21.3.3.1.2
Parent bin: Cell wall > pectin > rhamnogalacturonan II > synthesis
Child terms with annotated genes: Cell wall > pectin > rhamnogalacturonan II > synthesis > 2-keto-3-deoxymanno-octulosonic acid  (KDO) synthesis > KDO-8-phosphate synthase (1); Cell wall > pectin > rhamnogalacturonan II > synthesis > 2-keto-3-deoxymanno-octulosonic acid  (KDO) synthesis > CMP-KDO synthetase (1)
